Glycerophospholipid metabolism - Mucilaginibacter robiniae
KEGG pathway mrob00564
Organism: Mucilaginibacter robiniae (Prokaryotes > Bacteria > Bacteroidota > Mucilaginibacter)
Genes are placed on KEGG's reference pathway by orthology. The organism may not use every step.
Class: Metabolism > Lipid metabolism

[Phosphatidylethanolamine (PE) biosynthesis, PA => PS => PE (module M00093, partly present)]
1. Phosphatidate => CDP-diacylglycerol. Reaction R01799. No gene is listed for this step.
2. CDP-diacylglycerol => Phosphatidylserine. CDP-diacylglycerol + L-Serine <=> CMP + Phosphatidylserine (R01800, EC 2.7.8.8). Catalysed by CDP-diacylglycerol---serine O-phosphatidyltransferase: HH214_17325.
3. Phosphatidylserine => Phosphatidylethanolamine. Phosphatidylserine <=> Phosphatidylethanolamine + CO2 (R02055, EC 4.1.1.65). Catalysed by phosphatidylserine decarboxylase: HH214_10915.

[Further reactions]
* sn-Glycero-3-phosphocholine => sn-Glycerol 3-phosphate + Choline. sn-Glycero-3-phosphocholine + H2O <=> Choline + sn-Glycerol 3-phosphate (R01030, EC 3.1.4.46). Catalysed by glycerophosphoryl diester phosphodiesterase: HH214_05950.
* sn-Glycerol 3-phosphate <=> Glycerone phosphate. sn-Glycerol 3-phosphate + NAD+ <=> Glycerone phosphate + NADH + H+ (R00842, EC 1.1.1.94). Catalysed by glycerol-3-phosphate dehydrogenase (NAD(P)+): HH214_03230.
* 1-Acyl-sn-glycerol 3-phosphate => Phosphatidate. Phosphatidate + CoA <=> 1-Acyl-sn-glycerol 3-phosphate + Acyl-CoA (R02241, EC 2.3.1.51). Catalysed by 1-acyl-sn-glycerol-3-phosphate acyltransferase: HH214_07975.
* sn-Glycerol 3-phosphate <=> Glycerone phosphate. sn-Glycerol 3-phosphate + NADP+ <=> Glycerone phosphate + NADPH + H+ (R00844, EC 1.1.1.94). Catalysed by glycerol-3-phosphate dehydrogenase (NAD(P)+): HH214_03230.
* sn-Glycerol 3-phosphate => 1-Acyl-sn-glycerol 3-phosphate. Acyl phosphate + sn-Glycerol 3-phosphate <=> 1-Acyl-sn-glycerol 3-phosphate + Orthophosphate (R12241, EC 2.3.1.275). Catalysed by acyl phosphate:glycerol-3-phosphate acyltransferase: plsY (HH214_02420).
* sn-Glycero-3-phosphoethanolamine => Ethanolamine + sn-Glycerol 3-phosphate. sn-Glycero-3-phosphoethanolamine + H2O <=> Ethanolamine + sn-Glycerol 3-phosphate (R01470, EC 3.1.4.46). Catalysed by glycerophosphoryl diester phosphodiesterase: HH214_05950.
* Phosphatidylglycerophosphate => Phosphatidylglycerol. Phosphatidylglycerophosphate + H2O <=> Phosphatidylglycerol + Orthophosphate (R02029, EC 3.1.3.27). Catalysed by phosphatidylglycerophosphatase A: HH214_11210.
